A KEGG organism pathway
Organism: Wallemia ichthyophaga (Eukaryotes > Fungi > Basidiomycetes > Wallemiomycetes)
The steps and any description are KEGG's general ones. This genome's genes are matched to them by orthology.

Genes
J056_003207: Polyubiquitin-A [K08770]
J056_004613: Ubiquitin-60S ribosomal protein L40 [K02927]
J056_000414: Ubiquitin-40S ribosomal protein S27a [K02977]
J056_000640: Ubiquitin-activating enzyme E1 1 [K03178; EC 6.2.1.45]
J056_003031: DNA damage tolerance protein RHC31 [K10684; EC 6.2.1.45]
J056_001277: Ubiquitin-activating enzyme -like protein [K10685; EC 6.2.1.45]
J056_001458: NEDD8-activating enzyme E1 catalytic subunit [K10686; EC 6.2.1.64]
J056_004581: Ubiquitin-conjugating enzyme E2 2 [K10573; EC 2.3.2.23]
J056_000769: Ubiquitin-conjugating enzyme E2 G1 [K10575; EC 2.3.2.23]
J056_004531: Ubiquitin-conjugating enzyme E2-18 kDa [K04555; EC 2.3.2.23]
J056_004449: Ubiquitin-conjugating enzyme E2 8 [K10576; EC 2.3.2.23]
J056_004824: SUMO-conjugating enzyme ubc9 [K10577]
J056_003848: Ubiquitin-conjugating enzyme E2 6 [K04554; EC 2.3.2.23]
J056_003870: Ubiquitin-conjugating enzyme E2 6 [K04554; EC 2.3.2.23]
J056_003130: Ubiquitin-conjugating enzyme E2 1 [K04649; EC 2.3.2.23]
J056_002858: NEDD8-conjugating enzyme UBC12 [K10579; EC 2.3.2.34]
J056_004786: putative ubiquitin-conjugating enzyme E2 N [K10580; EC 2.3.2.23]
J056_002619: Ubiquitin-conjugating enzyme E2 W [K10688; EC 2.3.2.23, 2.3.2.25]
J056_003446: putative E3 ubiquitin protein ligase [K10589; EC 2.3.2.26]
J056_004477: Ubiquitin fusion degradation protein 4 [K10590; EC 2.3.2.26]
J056_004149: E3 ubiquitin-protein ligase ptr1 [K10592; EC 2.3.2.26]
J056_000821: Ubiquitin conjugation factor E4 [K10597; EC 2.3.2.27]
J056_000704: Peptidyl-prolyl cis-trans isomerase-like 2 [K10598; EC 5.2.1.8]
J056_002899: U-box domain-containing protein 72 [K10599; EC 2.3.2.27]
J056_004412: E3 SUMO-protein ligase pli1 [K04706; EC 2.3.2.-]
J056_003660: E3 ubiquitin-protein ligase synoviolin [K10601; EC 2.3.2.27]
J056_004250: RING-box protein 1 [K03868; EC 2.3.2.32]
J056_003500: Cullin-1 [K03347]
J056_000078: Suppressor of kinetochore protein 1 [K03094]
J056_000134: F-box/WD repeat-containing protein 7 [K03361]
J056_000886: putative E3 ubiquitin ligase complex SCF subunit sconB [K10259]
J056_000953: SCF E3 ubiquitin ligase complex F-box protein grrA [K03360]
J056_003133: Elongin-C [K03872]
J056_003419: Cullin-3 [K03869]
J056_001062: Cullin-4B [K10609]
J056_001934: DNA damage-binding protein 1 [K10610]
J056_004234: Anaphase-promoting complex subunit 2 [K03349]
J056_001601: WD repeat-containing protein slp1 [K03363]
J056_000875: Fizzy-related protein-like protein [K03364]
J056_001381: Fizzy-related protein-like protein [K03364]
J056_003288: Negative regulator of mitosi [K03348]
J056_001517: Protein bimA [K03350]
J056_003973: hypothetical protein [K03351]
J056_003098: Anaphase-promoting complex subunit cut9 [K03353]
J056_004448: Anaphase-promoting complex subunit 8 [K03355]
J056_002296: Anaphase-promoting complex subunit 10 [K03357]

This pathway is Ubiquitin mediated proteolysis - Wallemia ichthyophaga.
KEGG pathway wic04120
Class: Genetic Information Processing > Folding, sorting and degradation

Protein ubiquitination plays an important role in eukaryotic cellular processes. It mainly functions as a signal for 26S proteasome dependent protein degradation. The addition of ubiquitin to proteins being degraded is performed by a reaction cascade consisting of three enzymes, named E1 (ubiquitin activating enzyme), E2 (ubiquitin conjugating enzyme), and E3 (ubiquitin ligase). Each E3 has specificity to its substrate, or proteins to be targeted by ubiquitination. Many E3s are discovered in eukaryotes and they are classified into four types: HECT type, U-box type, single RING-finger type, and multi-subunit RING-finger type. Multi-subunit RING-finger E3s are exemplified by cullin-Rbx E3s and APC/C. They consist of a RING-finger-containing subunit (RBX1 or RBX2) that functions to bind E2s, a scaffold-like cullin molecule, adaptor proteins, and a target recognizing subunit that binds substrates.
